A KEGG organism pathway
Organism: Parvularcula bermudensis (Prokaryotes > Bacteria > Alphaproteobacteria > Parvularcula)
Genes are placed on KEGG's reference pathway by orthology. The organism may not use every step.
Only part of this genome's gene assignments is listed here.

[Reaction sequence 1 (genes listed for only part of it)]
Step 1: L-Aspartate => 4-Phospho-L-aspartate. ATP + L-Aspartate <=> ADP + 4-Phospho-L-aspartate (R00480, EC 2.7.2.4). Catalysed by aspartate kinase: PB2503_12764.
Step 2: 4-Phospho-L-aspartate => L-Aspartate 4-semialdehyde. L-Aspartate 4-semialdehyde + Orthophosphate + NADP+ <=> 4-Phospho-L-aspartate + NADPH + H+ (R02291, EC 1.2.1.11). Catalysed by aspartate-semialdehyde dehydrogenase: PB2503_03357.
Step 3: L-Aspartate 4-semialdehyde => (2S,4S)-4-Hydroxy-2,3,4,5-tetrahydrodipicolinate. L-Aspartate 4-semialdehyde + Pyruvate <=> (2S,4S)-4-Hydroxy-2,3,4,5-tetrahydrodipicolinate + H2O (R10147, EC 4.3.3.7). Catalysed by 4-hydroxy-tetrahydrodipicolinate synthase: PB2503_11989.
Step 4: (2S,4S)-4-Hydroxy-2,3,4,5-tetrahydrodipicolinate => 2,3,4,5-Tetrahydrodipicolinate. 2,3,4,5-Tetrahydrodipicolinate + NAD+ + H2O <=> (2S,4S)-4-Hydroxy-2,3,4,5-tetrahydrodipicolinate + NADH + H+ (R04198, EC 1.17.1.8). Catalysed by 4-hydroxy-tetrahydrodipicolinate reductase: PB2503_04152. Alternatively: 2,3,4,5-Tetrahydrodipicolinate + NADP+ + H2O <=> (2S,4S)-4-Hydroxy-2,3,4,5-tetrahydrodipicolinate + NADPH + H+ (R04199, EC 1.17.1.8). Catalysed by 4-hydroxy-tetrahydrodipicolinate reductase: PB2503_04152.
Step 5: 2,3,4,5-Tetrahydrodipicolinate => N-Succinyl-2-L-amino-6-oxoheptanedioate. Succinyl-CoA + 2,3,4,5-Tetrahydrodipicolinate + H2O <=> CoA + N-Succinyl-2-L-amino-6-oxoheptanedioate (R04365, EC 2.3.1.117). Catalysed by 2,3,4,5-tetrahydropyridine-2,6-dicarboxylate N-succinyltransferase: PB2503_03957.
Step 6: N-Succinyl-2-L-amino-6-oxoheptanedioate <=> N-Succinyl-LL-2,6-diaminoheptanedioate. Reaction R04475.
Step 7: N-Succinyl-LL-2,6-diaminoheptanedioate => LL-2,6-Diaminoheptanedioate. Reaction R02734.
Step 8: LL-2,6-Diaminoheptanedioate <=> meso-2,6-Diaminoheptanedioate (R02735, EC 5.1.1.7). Catalysed by diaminopimelate epimerase: PB2503_04067.
Step 9: meso-2,6-Diaminoheptanedioate => L-Lysine. meso-2,6-Diaminoheptanedioate <=> L-Lysine + CO2 (R00451, EC 4.1.1.20). Catalysed by diaminopimelate decarboxylase: PB2503_05107.

[Further reactions]
* meso-2,6-Diaminoheptanedioate => UDP-N-acetylmuramoyl-L-alanyl-gamma-D-glutamyl-meso-2,6-diaminopimelate. ATP + UDP-N-acetylmuramoyl-L-alanyl-D-glutamate + meso-2,6-Diaminoheptanedioate <=> ADP + Orthophosphate + UDP-N-acetylmuramoyl-L-alanyl-gamma-D-glutamyl-meso-2,6-diaminopimelate (R02788, EC 6.3.2.13). Catalysed by UDP-N-acetylmuramoyl-L-alanyl-D-glutamate--2,6-diaminopimelate ligase: PB2503_09699.
* UDP-N-acetylmuramoyl-L-alanyl-gamma-D-glutamyl-meso-2,6-diaminopimelate => UDP-N-acetylmuramoyl-L-alanyl-D-glutamyl-6-carboxy-L-lysyl-D-alanyl-D-alanine. ATP + UDP-N-acetylmuramoyl-L-alanyl-gamma-D-glutamyl-meso-2,6-diaminopimelate + D-Alanyl-D-alanine <=> ADP + Orthophosphate + UDP-N-acetylmuramoyl-L-alanyl-D-glutamyl-6-carboxy-L-lysyl-D-alanyl-D-alanine (R04617, EC 6.3.2.10). Catalysed by UDP-N-acetylmuramoyl-tripeptide--D-alanyl-D-alanine ligase: PB2503_09704.
* L-Homoserine <=> L-Aspartate 4-semialdehyde. L-Homoserine + NAD+ <=> L-Aspartate 4-semialdehyde + NADH + H+ (R01773, EC 1.1.1.3). Catalysed by homoserine dehydrogenase: PB2503_10209.
* L-Homoserine <=> L-Aspartate 4-semialdehyde. L-Homoserine + NADP+ <=> L-Aspartate 4-semialdehyde + NADPH + H+ (R01775, EC 1.1.1.3). Catalysed by homoserine dehydrogenase: PB2503_10209.

The pathway described above: Lysine biosynthesis - Parvularcula bermudensis
KEGG pathway pbr00300
Class: Metabolism > Amino acid metabolism
